L-tryptophan biosynthesis in Hanstruepera neustonica

Class: Amino-acid biosynthesis. Proteins placed by automatic annotation (unreviewed entries).

Sub-pathway: L-tryptophan from chorismate
Step 2 of 5: anthranilate phosphoribosyltransferase (EC 2.4.2.18). Genes: trpD (C1T31_05420, A0A2K1E0J8)
  N-(5-phospho-beta-D-ribosyl)anthranilate + diphosphate = 5-phospho-alpha-D-ribose 1-diphosphate + anthranilate [RHEA:11768]
Step 3 of 5: phosphoribosylanthranilate isomerase (EC 5.3.1.24). Genes: trpF (C1T31_05430, A0A2K1E0G3)
  N-(5-phospho-beta-D-ribosyl)anthranilate = 1-(2-carboxyphenylamino)-1-deoxy-D-ribulose 5-phosphate [RHEA:21540]
Step 4 of 5: indole-3-glycerol-phosphate synthase (EC 4.1.1.48). Genes: trpC (C1T31_05425, A0A2K1E0I9)
  1-(2-carboxyphenylamino)-1-deoxy-D-ribulose 5-phosphate + H(+) = (1S,2R)-1-C-(indol-3-yl)glycerol 3-phosphate + CO2 + H2O [RHEA:23476]
Step 5 of 5: tryptophan synthase (EC 4.2.1.20). Genes: trpB (C1T31_05435, A0A2K1E0G4), trpA (C1T31_05440, A0A2K1E0H5)
  (1S,2R)-1-C-(indol-3-yl)glycerol 3-phosphate + L-serine = D-glyceraldehyde 3-phosphate + L-tryptophan + H2O [RHEA:10532]
